A KEGG organism pathway
Organism: Tepidiforma flava (Prokaryotes > Bacteria > Chloroflexota > Tepidiforma)
Projected from a reference pathway through KEGG orthologs, so not all of it need apply to this organism.

[Genes]
ppk1 (O0235_14340): polyphosphate kinase 1 [K00937; EC 2.7.4.1]
O0235_04450: S1 RNA-binding domain-containing protein [K00962; EC 2.7.7.8]
O0235_07595: HD domain-containing protein [K00970; EC 2.7.7.19]
rho (O0235_08355): transcription termination factor Rho [K03628]
groL (O0235_04615): chaperonin GroEL [K04077; EC 5.6.1.7]
groL (O0235_05325): chaperonin GroEL [K04077; EC 5.6.1.7]
rny (O0235_14580): ribonucrease Y [K18682; EC 3.1.-.-]

The pathway described above: RNA degradation - Tepidiforma flava
KEGG pathway tfla03018
Class: Genetic Information Processing > Folding, sorting and degradation
